Complex: Predicted complex C8A-CCR1-CWH43-EPHX3 and others
Organism: Homo sapiens
Complex Portal accession: CPX-20534

Components:
- C8A (Complement component C8 alpha chain, UniProt P07357)
- CCR1 (C-C chemokine receptor type 1, UniProt P32246)
- SPRR2A (Small proline-rich protein 2A, UniProt P35326)
- INPP1 (Inositol polyphosphate 1-phosphatase, UniProt P49441)
- EPHX3 (Epoxide hydrolase 3, UniProt Q9H6B9)
- CWH43 (PGAP2-interacting protein, UniProt Q9H720)

hu.MAP: huMAP3_07125.1
Evidence: machine learning method evidence used in automatic assertion (ECO:0008004)